One subsystem of AGORA2 Streptococcus uberis 0140J, a genome-scale metabolic model of Streptococcus uberis 0140J, version 2.01: 10 reactions and 8 genes.

- 5-amino-1-(5-phospho-D-ribosyl)imidazole-4-carboxylate + proton → 5-amino-1-(5-phospho-D-ribosyl)imidazole + Carbon dioxide in the cytosol. 5aizc decarboxylase (EC 4.1.1.21), encoded by (g.405.peg.1359 and g.405.peg.1748) or g.405.peg.1359 or g.405.peg.1748.
- Adenosine + Water → Adenine + D-ribose in the cytosol. adenosine hydrolase (EC 3.2.2.8), encoded by g.405.peg.1008.
- 2-deoxyadenosine + hydrogenphosphate ⇌ 2-Deoxy-D-ribose 1-phosphate + Adenine in the cytosol. Purine-Nucleoside Phosphorylase (Deoxyadenosine) (EC 2.4.2.1), encoded by g.405.peg.449 or g.405.peg.304.
- Deoxyguanosine + hydrogenphosphate ⇌ 2-Deoxy-D-ribose 1-phosphate + Guanine in the cytosol. Purine-Nucleoside Phosphorylase (Deoxyguanosine) (EC 2.4.2.1, 2.4.2.4), encoded by g.405.peg.304 or g.405.peg.449.
- Deoxyinosine + hydrogenphosphate ⇌ 2-Deoxy-D-ribose 1-phosphate + Hypoxanthine in the cytosol. Purine-Nucleoside Phosphorylase (Deoxyinosine) (EC 2.4.2.1, 2.4.2.4), encoded by g.405.peg.449 or g.405.peg.304.
- Inosine + hydrogenphosphate ⇌ Hypoxanthine + alpha-D-Ribose 1-phosphate in the cytosol. Purine-Nucleoside Phosphorylase (Inosine) (EC 2.4.2.1, 2.4.2.15), encoded by g.405.peg.304 or g.405.peg.449.
- Guanosine + hydrogenphosphate ⇌ Guanine + alpha-D-Ribose 1-phosphate in the cytosol. Purine-Nucleoside Phosphorylase (Guanosine) (EC 2.4.2.1, 2.4.2.15), encoded by g.405.peg.449 or g.405.peg.304.
- Water + IMP → Inosine + hydrogenphosphate in the cytosol. 5-Nucleotidase (IMP) (EC 3.1.3.5, 3.1.3.99), encoded by g.405.peg.1411.
- Water + Ureidoglycine ⇌ Ammonium + (-)-Ureidoglycolate in the cytosol. Ureidoglycine aminohydrolase (EC 3.5.3.26), encoded by g.405.peg.624.
- 5-Phospho-alpha-D-ribose 1-diphosphate + Xanthine → Diphosphate + Xanthosine 5-phosphate in the cytosol. xanthine phosphoribosyltransferase (EC 2.4.2.22, 2.4.2.8), encoded by 218495.5.834.peg.

Subsystem: Purine catabolism